Riboflavin biosynthesis in Cellulomonas persica

Class: Cofactor biosynthesis. Proteins placed by automatic annotation (unreviewed entries).

Sub-pathway: 2-hydroxy-3-oxobutyl phosphate from D-ribulose 5-phosphate
Step 1 of 1: 3,4-dihydroxy-2-butanone-4-phosphate synthase (EC 4.1.99.12); GTP cyclohydrolase II (EC 3.5.4.25). Genes: ribA (CPE01_06820, A0A510UQT8)
  D-ribulose 5-phosphate = (2S)-2-hydroxy-3-oxobutyl phosphate + formate + H(+) [RHEA:18457]
  GTP + 4 H2O = 2,5-diamino-6-hydroxy-4-(5-phosphoribosylamino)-pyrimidine + formate + 2 phosphate + 3 H(+) [RHEA:23704]

Sub-pathway: 5-amino-6-(D-ribitylamino)uracil from GTP
Step 2 of 4: diaminohydroxyphosphoribosylaminopyrimidine deaminase (EC 3.5.4.26); 5-amino-6-(5-phosphoribosylamino)uracil reductase (EC 1.1.1.193). Genes: CPE01_06840 (A0A510UU05)
  2,5-diamino-6-hydroxy-4-(5-phosphoribosylamino)-pyrimidine + H2O + H(+) = 5-amino-6-(5-phospho-D-ribosylamino)uracil + NH4(+) [RHEA:21868]
  5-amino-6-(5-phospho-D-ribitylamino)uracil + NADP(+) = 5-amino-6-(5-phospho-D-ribosylamino)uracil + NADPH + H(+) [RHEA:17845]

Sub-pathway: riboflavin from 2-hydroxy-3-oxobutyl phosphate and 5-amino-6-(D-ribitylamino)uracil
Step 1 of 2: 6,7-dimethyl-8-ribityllumazine synthase (EC 2.5.1.78). Genes: ribH (CPE01_06810, A0A510UQK9)
  (2S)-2-hydroxy-3-oxobutyl phosphate + 5-amino-6-(D-ribitylamino)uracil = 6,7-dimethyl-8-(1-D-ribityl)lumazine + phosphate + 2 H2O + H(+) [RHEA:26152]
